Fatty acid metabolism in Schizosaccharomyces pombe
Subsystem of ecModel (Yeast-Species-GEMs, ec_Schizosaccharomyces_pombe_GEM), a genome-scale metabolic model of Schizosaccharomyces pombe. It holds 123 reactions and 18 genes.

1. B-ketoacyl-ACP synthase (acetoacetyl-ACP) (No1)
   acetyl-ACP [mitochondrion] + carboxyacetyl-ACP [mitochondrion] + H+ [mitochondrion] + 5.0413e-07 prot_O94297 [cytoplasm] + 5.0413e-07 prot_Q10217 [cytoplasm] => carbon dioxide [mitochondrion] + ACP1 [mitochondrion] + acetoacetyl-ACP [mitochondrion]
   Genes: CEM1 [OXSM_SCHPO] and ACP1 [ACPM_SCHPO]

2. 3-oxoacyl-ACP reductase (3-hydroxybutanoyl-ACP) (No1)
   H+ [mitochondrion] + NADPH [mitochondrion] + acetoacetyl-ACP [mitochondrion] + 2.3641e-06 prot_O42866 [cytoplasm] => NADP(+) [mitochondrion] + 3-hydroxybutanoyl-ACP [mitochondrion]
   Genes: OAR1 [FABG_SCHPO]

3. enoyl-ACP reductase (butanoyl-ACP) (No1)
   H+ [mitochondrion] + NADPH [mitochondrion] + trans-but-2-enoyl-ACP [mitochondrion] + 0.0064599 prot_Q10488 [cytoplasm] => NADP(+) [mitochondrion] + butanoyl-ACP [mitochondrion]
   Genes: ETR1 [ETR1_SCHPO]

4. B-ketoacyl-ACP synthase (3-oxo-hexanoyl-ACP) (No1)
   carboxyacetyl-ACP [mitochondrion] + H+ [mitochondrion] + butanoyl-ACP [mitochondrion] + 5.0413e-07 prot_O94297 [cytoplasm] + 5.0413e-07 prot_Q10217 [cytoplasm] => carbon dioxide [mitochondrion] + ACP1 [mitochondrion] + 3-oxo-hexanoyl-ACP [mitochondrion]
   Genes: CEM1 [OXSM_SCHPO] and ACP1 [ACPM_SCHPO]

5. 3-oxoacyl-ACP reductase (3-hydroxyhexanoyl-ACP) (No1)
   H+ [mitochondrion] + NADPH [mitochondrion] + 3-oxo-hexanoyl-ACP [mitochondrion] + 2.3641e-06 prot_O42866 [cytoplasm] => NADP(+) [mitochondrion] + 3-hydroxyhexanoyl-ACP [mitochondrion]
   Genes: OAR1 [FABG_SCHPO]

6. enoyl-ACP reductase (hexanoyl-ACP) (No1)
   H+ [mitochondrion] + NADPH [mitochondrion] + trans-hex-2-enoyl-ACP [mitochondrion] + 0.0064599 prot_Q10488 [cytoplasm] => NADP(+) [mitochondrion] + hexanoyl-ACP [mitochondrion]
   Genes: ETR1 [ETR1_SCHPO]

7. B-ketoacyl-ACP synthase (3-oxo-octanoyl-ACP) (No1)
   carboxyacetyl-ACP [mitochondrion] + H+ [mitochondrion] + hexanoyl-ACP [mitochondrion] + 5.0413e-07 prot_O94297 [cytoplasm] + 5.0413e-07 prot_Q10217 [cytoplasm] => carbon dioxide [mitochondrion] + ACP1 [mitochondrion] + 3-oxo-octanoyl-ACP [mitochondrion]
   Genes: CEM1 [OXSM_SCHPO] and ACP1 [ACPM_SCHPO]

8. 3-oxoacyl-ACP reductase (3-hydroxyoctanoyl-ACP) (No1)
   H+ [mitochondrion] + NADPH [mitochondrion] + 3-oxo-octanoyl-ACP [mitochondrion] + 2.3641e-06 prot_O42866 [cytoplasm] => NADP(+) [mitochondrion] + 3-hydroxyoctanoyl-ACP [mitochondrion]
   Genes: OAR1 [FABG_SCHPO]

9. enoyl-ACP reductase (octanoyl-ACP) (No1)
   H+ [mitochondrion] + NADPH [mitochondrion] + trans-oct-2-enoyl-ACP [mitochondrion] + 0.0064599 prot_Q10488 [cytoplasm] => NADP(+) [mitochondrion] + octanoyl-ACP [mitochondrion]
   Genes: ETR1 [ETR1_SCHPO]

10. B-ketoacyl-CoA reductase ((S)-3-hydroxytetradecanoyl-CoA) (No1)
   H+ [endoplasmic reticulum membrane] + 3-oxotetradecanoyl-CoA [endoplasmic reticulum membrane] + NADPH [endoplasmic reticulum membrane] + 7.716e-08 prot_Q10245 [cytoplasm] => NADP(+) [endoplasmic reticulum membrane] + (S)-3-hydroxytetradecanoyl-CoA [endoplasmic reticulum membrane]
   Genes: IFA38 [MKAR_SCHPO]

11. B-hydroxyacyl-CoA dehydratase (trans-tetradec-2-enoyl-CoA) (No1)
   (S)-3-hydroxytetradecanoyl-CoA [endoplasmic reticulum membrane] + 0.00019425 prot_O14346 [cytoplasm] => H2O [endoplasmic reticulum membrane] + trans-tetradec-2-enoyl-CoA [endoplasmic reticulum membrane]
   Genes: PHS1 [HACD_SCHPO]

12. trans-2-enoyl-CoA reductase (n-C14:0CoA) (No1)
   H+ [endoplasmic reticulum membrane] + NADPH [endoplasmic reticulum membrane] + trans-tetradec-2-enoyl-CoA [endoplasmic reticulum membrane] + 8.7627e-05 prot_O94511 [cytoplasm] => myristoyl-CoA [endoplasmic reticulum membrane] + NADP(+) [endoplasmic reticulum membrane]
   Genes: TSC13 [YN67_SCHPO]

13. fatty-acid--CoA ligase (tetradecanoate), ER membrane (reversible) (arm)
   myristoyl-CoA + AMP + diphosphate => pmet_r_2195_REV  (endoplasmic reticulum membrane)
   Genes: FAA4 [YMR246W] or FAA1 [LCF1_SCHPO]

14. fatty-acid--CoA ligase (tetradecanoate), ER membrane (reversible) (No1)
   0.00023148 prot_P47912 [cytoplasm] + pmet_r_2195_REV [endoplasmic reticulum membrane] => coenzyme A [endoplasmic reticulum membrane] + ATP [endoplasmic reticulum membrane] + myristate [endoplasmic reticulum membrane]
   Genes: FAA4 [YMR246W]

15. fatty-acid--CoA ligase (tetradecanoate), ER membrane (arm)
   coenzyme A + ATP + myristate => pmet_r_2195  (endoplasmic reticulum membrane)
   Genes: FAA4 [YMR246W] or FAA1 [LCF1_SCHPO]

16. fatty-acid--CoA ligase (tetradecanoate), ER membrane (No1)
   pmet_r_2195 [endoplasmic reticulum membrane] + 0.0095785 prot_P47912 [cytoplasm] => myristoyl-CoA [endoplasmic reticulum membrane] + AMP [endoplasmic reticulum membrane] + diphosphate [endoplasmic reticulum membrane]
   Genes: FAA4 [YMR246W]

17. fatty-acid--CoA ligase (tetradecanoate), ER membrane (No2)
   0.0095785 prot_O60135 [cytoplasm] + pmet_r_2195 [endoplasmic reticulum membrane] => myristoyl-CoA [endoplasmic reticulum membrane] + AMP [endoplasmic reticulum membrane] + diphosphate [endoplasmic reticulum membrane]
   Genes: FAA1 [LCF1_SCHPO]

18. fatty-acid--CoA ligase (tetradecanoate), ER membrane (reversible) (No2)
   0.00023148 prot_O60135 [cytoplasm] + pmet_r_2195_REV [endoplasmic reticulum membrane] => coenzyme A [endoplasmic reticulum membrane] + ATP [endoplasmic reticulum membrane] + myristate [endoplasmic reticulum membrane]
   Genes: FAA1 [LCF1_SCHPO]

19. B-hydroxyacyl-CoA dehydratase (trans-tetradec-2-enoyl-CoA) (reversible) (No1)
   H2O [endoplasmic reticulum membrane] + trans-tetradec-2-enoyl-CoA [endoplasmic reticulum membrane] + 0.00019425 prot_O14346 [cytoplasm] => (S)-3-hydroxytetradecanoyl-CoA [endoplasmic reticulum membrane]
   Genes: PHS1 [HACD_SCHPO]

20. B-ketoacyl-CoA reductase ((S)-3-hydroxypalmitoyl-CoA) (No1)
   H+ [endoplasmic reticulum membrane] + 3-oxopalmitoyl-CoA [endoplasmic reticulum membrane] + NADPH [endoplasmic reticulum membrane] + 7.716e-08 prot_Q10245 [cytoplasm] => NADP(+) [endoplasmic reticulum membrane] + (S)-3-hydroxypalmitoyl-CoA [endoplasmic reticulum membrane]
   Genes: IFA38 [MKAR_SCHPO]

21. B-hydroxyacyl-CoA dehydratase (trans-hexadec-2-enoyl-CoA) (No1)
   (S)-3-hydroxypalmitoyl-CoA [endoplasmic reticulum membrane] + 0.00019425 prot_O14346 [cytoplasm] => H2O [endoplasmic reticulum membrane] + trans-hexadec-2-enoyl-CoA [endoplasmic reticulum membrane]
   Genes: PHS1 [HACD_SCHPO]

22. trans-2-enoyl-CoA reductase (n-C16:0CoA) (No1)
   H+ [endoplasmic reticulum membrane] + NADPH [endoplasmic reticulum membrane] + trans-hexadec-2-enoyl-CoA [endoplasmic reticulum membrane] + 8.7627e-05 prot_O94511 [cytoplasm] => palmitoyl-CoA [endoplasmic reticulum membrane] + NADP(+) [endoplasmic reticulum membrane]
   Genes: TSC13 [YN67_SCHPO]

23. elongase II (3-oxooctadecanoyl-CoA) (No1)
   malonyl-CoA [endoplasmic reticulum membrane] + H+ [endoplasmic reticulum membrane] + palmitoyl-CoA [endoplasmic reticulum membrane] + 0.00010288 prot_Q9UTF7 [cytoplasm] => carbon dioxide [endoplasmic reticulum membrane] + coenzyme A [endoplasmic reticulum membrane] + 3-oxooctadecanoyl-CoA [endoplasmic reticulum membrane]
   Genes: ELO2 [ELOH1_SCHPO]

24. B-ketoacyl-CoA reductase (3-hydroxyoctadecanoyl-CoA) (No1)
   H+ [endoplasmic reticulum membrane] + 3-oxooctadecanoyl-CoA [endoplasmic reticulum membrane] + NADPH [endoplasmic reticulum membrane] + 7.716e-08 prot_Q10245 [cytoplasm] => NADP(+) [endoplasmic reticulum membrane] + 3-hydroxyoctadecanoyl-CoA [endoplasmic reticulum membrane]
   Genes: IFA38 [MKAR_SCHPO]

25. B-hydroxyacyl-CoA dehydratase (trans-octadec-2-enoyl-CoA) (No1)
   3-hydroxyoctadecanoyl-CoA [endoplasmic reticulum membrane] + 0.00019425 prot_O14346 [cytoplasm] => H2O [endoplasmic reticulum membrane] + trans-octadec-2-enoyl-CoA [endoplasmic reticulum membrane]
   Genes: PHS1 [HACD_SCHPO]

26. trans-2-enoyl-CoA reductase (n-C18:0CoA) (No1)
   H+ [endoplasmic reticulum membrane] + NADPH [endoplasmic reticulum membrane] + trans-octadec-2-enoyl-CoA [endoplasmic reticulum membrane] + 8.7627e-05 prot_O94511 [cytoplasm] => stearoyl-CoA [endoplasmic reticulum membrane] + NADP(+) [endoplasmic reticulum membrane]
   Genes: TSC13 [YN67_SCHPO]

27. elongase II or III (3-oxoicosanoyl-CoA) (No1)
   malonyl-CoA [endoplasmic reticulum membrane] + H+ [endoplasmic reticulum membrane] + stearoyl-CoA [endoplasmic reticulum membrane] + 0.00010288 prot_Q9UTF7 [cytoplasm] => carbon dioxide [endoplasmic reticulum membrane] + coenzyme A [endoplasmic reticulum membrane] + 3-oxoicosanoyl-CoA [endoplasmic reticulum membrane]
   Genes: ELO2 [ELOH1_SCHPO]

28. B-ketoacyl-CoA reductase (3-hydroxyicosanoyl-CoA) (No1)
   H+ [endoplasmic reticulum membrane] + 3-oxoicosanoyl-CoA [endoplasmic reticulum membrane] + NADPH [endoplasmic reticulum membrane] + 7.716e-08 prot_Q10245 [cytoplasm] => NADP(+) [endoplasmic reticulum membrane] + 3-hydroxyicosanoyl-CoA [endoplasmic reticulum membrane]
   Genes: IFA38 [MKAR_SCHPO]

29. B-hydroxyacyl-CoA dehydratase (trans-icos-2-enoyl-CoA) (No1)
   3-hydroxyicosanoyl-CoA [endoplasmic reticulum membrane] + 0.00019425 prot_O14346 [cytoplasm] => H2O [endoplasmic reticulum membrane] + trans-icos-2-enoyl-CoA [endoplasmic reticulum membrane]
   Genes: PHS1 [HACD_SCHPO]

30. trans-2-enoyl-CoA reductase (n-C20:0CoA) (No1)
   H+ [endoplasmic reticulum membrane] + NADPH [endoplasmic reticulum membrane] + trans-icos-2-enoyl-CoA [endoplasmic reticulum membrane] + 8.7627e-05 prot_O94511 [cytoplasm] => icosanoyl-CoA [endoplasmic reticulum membrane] + NADP(+) [endoplasmic reticulum membrane]
   Genes: TSC13 [YN67_SCHPO]

31. elongase II or III (3-oxodocosanoyl-CoA) (No1)
   malonyl-CoA [endoplasmic reticulum membrane] + H+ [endoplasmic reticulum membrane] + icosanoyl-CoA [endoplasmic reticulum membrane] + 0.00010288 prot_Q9UTF7 [cytoplasm] => carbon dioxide [endoplasmic reticulum membrane] + coenzyme A [endoplasmic reticulum membrane] + 3-oxodocosanoyl-CoA [endoplasmic reticulum membrane]
   Genes: ELO2 [ELOH1_SCHPO]

32. B-ketoacyl-CoA reductase (3-hydroxydocosanoyl-CoA) (No1)
   H+ [endoplasmic reticulum membrane] + 3-oxodocosanoyl-CoA [endoplasmic reticulum membrane] + NADPH [endoplasmic reticulum membrane] + 7.716e-08 prot_Q10245 [cytoplasm] => NADP(+) [endoplasmic reticulum membrane] + 3-hydroxydocosanoyl-CoA [endoplasmic reticulum membrane]
   Genes: IFA38 [MKAR_SCHPO]

33. B-hydroxyacyl-CoA dehydratase (trans-docos-2-enoyl-CoA) (No1)
   3-hydroxydocosanoyl-CoA [endoplasmic reticulum membrane] + 0.00019425 prot_O14346 [cytoplasm] => H2O [endoplasmic reticulum membrane] + trans-docos-2-enoyl-CoA [endoplasmic reticulum membrane]
   Genes: PHS1 [HACD_SCHPO]

34. trans-2-enoyl-CoA reductase (n-C22:0CoA) (No1)
   H+ [endoplasmic reticulum membrane] + NADPH [endoplasmic reticulum membrane] + trans-docos-2-enoyl-CoA [endoplasmic reticulum membrane] + 8.7627e-05 prot_O94511 [cytoplasm] => docosanoyl-CoA [endoplasmic reticulum membrane] + NADP(+) [endoplasmic reticulum membrane]
   Genes: TSC13 [YN67_SCHPO]

35. elongase II or III (3-oxotetracosanoyl-CoA) (No1)
   malonyl-CoA [endoplasmic reticulum membrane] + H+ [endoplasmic reticulum membrane] + docosanoyl-CoA [endoplasmic reticulum membrane] + 0.00010288 prot_Q9UTF7 [cytoplasm] => carbon dioxide [endoplasmic reticulum membrane] + coenzyme A [endoplasmic reticulum membrane] + 3-oxotetracosanoyl-CoA [endoplasmic reticulum membrane]
   Genes: ELO2 [ELOH1_SCHPO]

36. B-ketoacyl-CoA reductase (3-hydroxytetracosanoyl-CoA) (No1)
   H+ [endoplasmic reticulum membrane] + 3-oxotetracosanoyl-CoA [endoplasmic reticulum membrane] + NADPH [endoplasmic reticulum membrane] + 7.716e-08 prot_Q10245 [cytoplasm] => NADP(+) [endoplasmic reticulum membrane] + 3-hydroxytetracosanoyl-CoA [endoplasmic reticulum membrane]
   Genes: IFA38 [MKAR_SCHPO]

37. B-hydroxyacyl-CoA dehydratase (trans-tetracos-2-enoyl-CoA) (No1)
   3-hydroxytetracosanoyl-CoA [endoplasmic reticulum membrane] + 0.00019425 prot_O14346 [cytoplasm] => H2O [endoplasmic reticulum membrane] + trans-tetracos-2-enoyl-CoA [endoplasmic reticulum membrane]
   Genes: PHS1 [HACD_SCHPO]

38. trans-2-enoyl-CoA reductase (n-C24:0CoA) (No1)
   H+ [endoplasmic reticulum membrane] + NADPH [endoplasmic reticulum membrane] + trans-tetracos-2-enoyl-CoA [endoplasmic reticulum membrane] + 8.7627e-05 prot_O94511 [cytoplasm] => tetracosanoyl-CoA [endoplasmic reticulum membrane] + NADP(+) [endoplasmic reticulum membrane]
   Genes: TSC13 [YN67_SCHPO]

39. B-hydroxyacyl-CoA dehydratase (trans-tetracos-2-enoyl-CoA) (reversible) (No1)
   H2O [endoplasmic reticulum membrane] + trans-tetracos-2-enoyl-CoA [endoplasmic reticulum membrane] + 0.00019425 prot_O14346 [cytoplasm] => 3-hydroxytetracosanoyl-CoA [endoplasmic reticulum membrane]
   Genes: PHS1 [HACD_SCHPO]

40. B-hydroxyacyl-CoA dehydratase (trans-docos-2-enoyl-CoA) (reversible) (No1)
   H2O [endoplasmic reticulum membrane] + trans-docos-2-enoyl-CoA [endoplasmic reticulum membrane] + 0.00019425 prot_O14346 [cytoplasm] => 3-hydroxydocosanoyl-CoA [endoplasmic reticulum membrane]
   Genes: PHS1 [HACD_SCHPO]

41. B-hydroxyacyl-CoA dehydratase (trans-icos-2-enoyl-CoA) (reversible) (No1)
   H2O [endoplasmic reticulum membrane] + trans-icos-2-enoyl-CoA [endoplasmic reticulum membrane] + 0.00019425 prot_O14346 [cytoplasm] => 3-hydroxyicosanoyl-CoA [endoplasmic reticulum membrane]
   Genes: PHS1 [HACD_SCHPO]

42. stearoyl-CoA desaturase (n-C18:0CoA -> n-C18:1CoA), ER membrane (No1)
   H+ [endoplasmic reticulum membrane] + stearoyl-CoA [endoplasmic reticulum membrane] + oxygen [endoplasmic reticulum membrane] + NADH [endoplasmic reticulum membrane] + 0.00079365 prot_O94523 [cytoplasm] => 2 H2O [endoplasmic reticulum membrane] + NAD [endoplasmic reticulum membrane] + oleoyl-CoA [endoplasmic reticulum membrane]
   Genes: OLE1 [ACO1_SCHPO]

43. fatty-acid--CoA ligase (octadecenoate), ER membrane (reversible) (arm)
   oleoyl-CoA + AMP + diphosphate => pmet_r_2199_REV  (endoplasmic reticulum membrane)
   Genes: FAA4 [YMR246W] or FAA1 [LCF1_SCHPO]

44. fatty-acid--CoA ligase (octadecenoate), ER membrane (reversible) (No1)
   0.00023148 prot_P47912 [cytoplasm] + pmet_r_2199_REV [endoplasmic reticulum membrane] => coenzyme A [endoplasmic reticulum membrane] + ATP [endoplasmic reticulum membrane] + oleate [endoplasmic reticulum membrane]
   Genes: FAA4 [YMR246W]

45. fatty-acid--CoA ligase (octadecenoate), ER membrane (arm)
   coenzyme A + ATP + oleate => pmet_r_2199  (endoplasmic reticulum membrane)
   Genes: FAA4 [YMR246W] or FAA1 [LCF1_SCHPO]

46. fatty-acid--CoA ligase (octadecenoate), ER membrane (No1)
   0.0095785 prot_P47912 [cytoplasm] + pmet_r_2199 [endoplasmic reticulum membrane] => oleoyl-CoA [endoplasmic reticulum membrane] + AMP [endoplasmic reticulum membrane] + diphosphate [endoplasmic reticulum membrane]
   Genes: FAA4 [YMR246W]

47. fatty-acid--CoA ligase (octadecenoate), ER membrane (No2)
   0.0095785 prot_O60135 [cytoplasm] + pmet_r_2199 [endoplasmic reticulum membrane] => oleoyl-CoA [endoplasmic reticulum membrane] + AMP [endoplasmic reticulum membrane] + diphosphate [endoplasmic reticulum membrane]
   Genes: FAA1 [LCF1_SCHPO]

48. fatty-acid--CoA ligase (octadecenoate), ER membrane (reversible) (No2)
   0.00023148 prot_O60135 [cytoplasm] + pmet_r_2199_REV [endoplasmic reticulum membrane] => coenzyme A [endoplasmic reticulum membrane] + ATP [endoplasmic reticulum membrane] + oleate [endoplasmic reticulum membrane]
   Genes: FAA1 [LCF1_SCHPO]

49. fatty-acid--CoA ligase (octadecanoate), ER membrane (reversible) (arm)
   stearoyl-CoA + AMP + diphosphate => pmet_r_2198_REV  (endoplasmic reticulum membrane)
   Genes: FAA4 [YMR246W] or FAA1 [LCF1_SCHPO]

50. fatty-acid--CoA ligase (octadecanoate), ER membrane (reversible) (No1)
   0.00023148 prot_P47912 [cytoplasm] + pmet_r_2198_REV [endoplasmic reticulum membrane] => coenzyme A [endoplasmic reticulum membrane] + ATP [endoplasmic reticulum membrane] + stearate [endoplasmic reticulum membrane]
   Genes: FAA4 [YMR246W]

51. fatty-acid--CoA ligase (octadecanoate), ER membrane (arm)
   coenzyme A + ATP + stearate => pmet_r_2198  (endoplasmic reticulum membrane)
   Genes: FAA4 [YMR246W] or FAA1 [LCF1_SCHPO]

52. fatty-acid--CoA ligase (octadecanoate), ER membrane (No1)
   0.0095785 prot_P47912 [cytoplasm] + pmet_r_2198 [endoplasmic reticulum membrane] => stearoyl-CoA [endoplasmic reticulum membrane] + AMP [endoplasmic reticulum membrane] + diphosphate [endoplasmic reticulum membrane]
   Genes: FAA4 [YMR246W]

53. fatty-acid--CoA ligase (octadecanoate), ER membrane (No2)
   0.0095785 prot_O60135 [cytoplasm] + pmet_r_2198 [endoplasmic reticulum membrane] => stearoyl-CoA [endoplasmic reticulum membrane] + AMP [endoplasmic reticulum membrane] + diphosphate [endoplasmic reticulum membrane]
   Genes: FAA1 [LCF1_SCHPO]

54. fatty-acid--CoA ligase (octadecanoate), ER membrane (reversible) (No2)
   0.00023148 prot_O60135 [cytoplasm] + pmet_r_2198_REV [endoplasmic reticulum membrane] => coenzyme A [endoplasmic reticulum membrane] + ATP [endoplasmic reticulum membrane] + stearate [endoplasmic reticulum membrane]
   Genes: FAA1 [LCF1_SCHPO]

55. B-hydroxyacyl-CoA dehydratase (trans-octadec-2-enoyl-CoA) (reversible) (No1)
   H2O [endoplasmic reticulum membrane] + trans-octadec-2-enoyl-CoA [endoplasmic reticulum membrane] + 0.00019425 prot_O14346 [cytoplasm] => 3-hydroxyoctadecanoyl-CoA [endoplasmic reticulum membrane]
   Genes: PHS1 [HACD_SCHPO]

56. palmitoyl-CoA desaturase (n-C16:0CoA -> n-C16:1CoA), ER membrane (No1)
   H+ [endoplasmic reticulum membrane] + palmitoyl-CoA [endoplasmic reticulum membrane] + oxygen [endoplasmic reticulum membrane] + NADH [endoplasmic reticulum membrane] + 0.00055556 prot_O94523 [cytoplasm] => 2 H2O [endoplasmic reticulum membrane] + palmitoleoyl-CoA(4-) [endoplasmic reticulum membrane] + NAD [endoplasmic reticulum membrane]
   Genes: OLE1 [ACO1_SCHPO]

57. fatty-acid--CoA ligase (hexadecenoate), ER membrane (reversible) (arm)
   palmitoleoyl-CoA(4-) + AMP + diphosphate => pmet_r_2197_REV  (endoplasmic reticulum membrane)
   Genes: FAA4 [YMR246W] or FAA1 [LCF1_SCHPO]

58. fatty-acid--CoA ligase (hexadecenoate), ER membrane (reversible) (No1)
   0.00023148 prot_P47912 [cytoplasm] + pmet_r_2197_REV [endoplasmic reticulum membrane] => coenzyme A [endoplasmic reticulum membrane] + ATP [endoplasmic reticulum membrane] + palmitoleate [endoplasmic reticulum membrane]
   Genes: FAA4 [YMR246W]

59. fatty-acid--CoA ligase (hexadecenoate), ER membrane (arm)
   coenzyme A + ATP + palmitoleate => pmet_r_2197  (endoplasmic reticulum membrane)
   Genes: FAA4 [YMR246W] or FAA1 [LCF1_SCHPO]

60. fatty-acid--CoA ligase (hexadecenoate), ER membrane (No1)
   0.0095785 prot_P47912 [cytoplasm] + pmet_r_2197 [endoplasmic reticulum membrane] => palmitoleoyl-CoA(4-) [endoplasmic reticulum membrane] + AMP [endoplasmic reticulum membrane] + diphosphate [endoplasmic reticulum membrane]
   Genes: FAA4 [YMR246W]

61. fatty-acid--CoA ligase (hexadecenoate), ER membrane (No2)
   0.0095785 prot_O60135 [cytoplasm] + pmet_r_2197 [endoplasmic reticulum membrane] => palmitoleoyl-CoA(4-) [endoplasmic reticulum membrane] + AMP [endoplasmic reticulum membrane] + diphosphate [endoplasmic reticulum membrane]
   Genes: FAA1 [LCF1_SCHPO]

62. fatty-acid--CoA ligase (hexadecenoate), ER membrane (reversible) (No2)
   0.00023148 prot_O60135 [cytoplasm] + pmet_r_2197_REV [endoplasmic reticulum membrane] => coenzyme A [endoplasmic reticulum membrane] + ATP [endoplasmic reticulum membrane] + palmitoleate [endoplasmic reticulum membrane]
   Genes: FAA1 [LCF1_SCHPO]

63. fatty-acid--CoA ligase (hexadecanoate), ER membrane (reversible) (arm)
   palmitoyl-CoA + AMP + diphosphate => pmet_r_2196_REV  (endoplasmic reticulum membrane)
   Genes: FAA4 [YMR246W] or FAA1 [LCF1_SCHPO]

64. fatty-acid--CoA ligase (hexadecanoate), ER membrane (reversible) (No1)
   0.00023148 prot_P47912 [cytoplasm] + pmet_r_2196_REV [endoplasmic reticulum membrane] => coenzyme A [endoplasmic reticulum membrane] + ATP [endoplasmic reticulum membrane] + palmitate [endoplasmic reticulum membrane]
   Genes: FAA4 [YMR246W]

65. fatty-acid--CoA ligase (hexadecanoate), ER membrane (arm)
   coenzyme A + ATP + palmitate => pmet_r_2196  (endoplasmic reticulum membrane)
   Genes: FAA4 [YMR246W] or FAA1 [LCF1_SCHPO]

66. fatty-acid--CoA ligase (hexadecanoate), ER membrane (No1)
   0.0095785 prot_P47912 [cytoplasm] + pmet_r_2196 [endoplasmic reticulum membrane] => palmitoyl-CoA [endoplasmic reticulum membrane] + AMP [endoplasmic reticulum membrane] + diphosphate [endoplasmic reticulum membrane]
   Genes: FAA4 [YMR246W]

67. fatty-acid--CoA ligase (hexadecanoate), ER membrane (No2)
   0.0095785 prot_O60135 [cytoplasm] + pmet_r_2196 [endoplasmic reticulum membrane] => palmitoyl-CoA [endoplasmic reticulum membrane] + AMP [endoplasmic reticulum membrane] + diphosphate [endoplasmic reticulum membrane]
   Genes: FAA1 [LCF1_SCHPO]

68. fatty-acid--CoA ligase (hexadecanoate), ER membrane (reversible) (No2)
   0.00023148 prot_O60135 [cytoplasm] + pmet_r_2196_REV [endoplasmic reticulum membrane] => coenzyme A [endoplasmic reticulum membrane] + ATP [endoplasmic reticulum membrane] + palmitate [endoplasmic reticulum membrane]
   Genes: FAA1 [LCF1_SCHPO]

69. B-hydroxyacyl-CoA dehydratase (trans-hexadec-2-enoyl-CoA) (reversible) (No1)
   H2O [endoplasmic reticulum membrane] + trans-hexadec-2-enoyl-CoA [endoplasmic reticulum membrane] + 0.00019425 prot_O14346 [cytoplasm] => (S)-3-hydroxypalmitoyl-CoA [endoplasmic reticulum membrane]
   Genes: PHS1 [HACD_SCHPO]

70. B-ketoacyl-CoA reductase ((S)-3-hydroxyhexacosanoyl-CoA) (No1)
   H+ [endoplasmic reticulum membrane] + 3-oxohexacosanoyl-CoA [endoplasmic reticulum membrane] + NADPH [endoplasmic reticulum membrane] + 7.716e-08 prot_Q10245 [cytoplasm] => NADP(+) [endoplasmic reticulum membrane] + (S)-3-hydroxyhexacosanoyl-CoA [endoplasmic reticulum membrane]
   Genes: IFA38 [MKAR_SCHPO]

71. B-hydroxyacyl-CoA dehydratase (trans-hexacos-2-enoyl-CoA) (No1)
   (S)-3-hydroxyhexacosanoyl-CoA [endoplasmic reticulum membrane] + 0.00019425 prot_O14346 [cytoplasm] => H2O [endoplasmic reticulum membrane] + trans-hexacos-2-enoyl-CoA [endoplasmic reticulum membrane]
   Genes: PHS1 [HACD_SCHPO]

72. trans-2-enoyl-CoA reductase (n-C26:0CoA) (No1)
   H+ [endoplasmic reticulum membrane] + NADPH [endoplasmic reticulum membrane] + trans-hexacos-2-enoyl-CoA [endoplasmic reticulum membrane] + 8.7627e-05 prot_O94511 [cytoplasm] => NADP(+) [endoplasmic reticulum membrane] + hexacosanoyl-CoA [endoplasmic reticulum membrane]
   Genes: TSC13 [YN67_SCHPO]

73. B-hydroxyacyl-CoA dehydratase (trans-hexacos-2-enoyl-CoA) (reversible) (No1)
   H2O [endoplasmic reticulum membrane] + trans-hexacos-2-enoyl-CoA [endoplasmic reticulum membrane] + 0.00019425 prot_O14346 [cytoplasm] => (S)-3-hydroxyhexacosanoyl-CoA [endoplasmic reticulum membrane]
   Genes: PHS1 [HACD_SCHPO]

74. acetyl-CoA C-acetyltransferase (No1)
   2 acetyl-CoA + 3.0864e-07 prot_Q9UQW6 => acetoacetyl-CoA + coenzyme A  (cytoplasm)
   Genes: ERG10 [THIL_SCHPO]

75. acetyl-CoA C-acetyltransferase (reversible) (No1)
   acetoacetyl-CoA + coenzyme A + 5.5556e-11 prot_Q9UQW6 => 2 acetyl-CoA  (cytoplasm)
   Genes: ERG10 [THIL_SCHPO]

76. acetyl-CoA carboxylase, reaction (No1)
   acetyl-CoA + ATP + bicarbonate + 0.00022584 prot_O14353 + 0.00022584 prot_P78820 => ADP + H+ + malonyl-CoA + phosphate  (cytoplasm)
   Genes: BPL1 [BPL1_SCHPO] and ACC1 [ACAC_SCHPO]

77. fatty-acyl-CoA synthase (n-C16:0CoA) (No1)
   acetyl-CoA + 21 H+ + 7 malonyl-CoA + 14 NADPH + 2.3148e-06 prot_Q10289 + 2.3148e-06 prot_Q9UUG0 => 7 carbon dioxide + 7 coenzyme A + 7 H2O + 14 NADP(+) + palmitoyl-CoA  (cytoplasm)
   Genes: FAS1 [FAS1_SCHPO] and FAS2 [FAS2_SCHPO]

78. fatty-acyl-CoA synthase (n-C18:0CoA) (No1)
   acetyl-CoA + 24 H+ + 8 malonyl-CoA + 16 NADPH + 2.3148e-06 prot_Q10289 + 2.3148e-06 prot_Q9UUG0 => 8 carbon dioxide + 8 coenzyme A + 8 H2O + 16 NADP(+) + stearoyl-CoA  (cytoplasm)
   Genes: FAS1 [FAS1_SCHPO] and FAS2 [FAS2_SCHPO]

79. acetyl-CoA C-acetyltransferase (No1)
   2 acetyl-CoA [mitochondrion] + 3.0864e-07 prot_Q9UQW6 [cytoplasm] => acetoacetyl-CoA [mitochondrion] + coenzyme A [mitochondrion]
   Genes: ERG10 [THIL_SCHPO]

80. acetyl-CoA C-acetyltransferase (reversible) (No1)
   acetoacetyl-CoA [mitochondrion] + coenzyme A [mitochondrion] + 5.5556e-11 prot_Q9UQW6 [cytoplasm] => 2 acetyl-CoA [mitochondrion]
   Genes: ERG10 [THIL_SCHPO]

81. acetyl-Coa carboxylase (No1)
   acetyl-CoA [mitochondrion] + ATP [mitochondrion] + bicarbonate [mitochondrion] + 2.354e-05 prot_P32874 [cytoplasm] => ADP [mitochondrion] + H+ [mitochondrion] + malonyl-CoA [mitochondrion] + phosphate [mitochondrion]
   Genes: HFA1 [YMR207C]

82. fatty-acid--CoA ligase (dodecanoate), ER membrane (No1)
   coenzyme A [endoplasmic reticulum membrane] + ATP [endoplasmic reticulum membrane] + laurate [endoplasmic reticulum membrane] + 0.0095785 prot_O60135 [cytoplasm] => lauroyl-CoA [endoplasmic reticulum membrane] + AMP [endoplasmic reticulum membrane] + diphosphate [endoplasmic reticulum membrane]
   Genes: FAA1 [LCF1_SCHPO]

83. fatty-acid--CoA ligase (dodecanoate), ER membrane (reversible) (No1)
   lauroyl-CoA [endoplasmic reticulum membrane] + AMP [endoplasmic reticulum membrane] + diphosphate [endoplasmic reticulum membrane] + 0.00023148 prot_O60135 [cytoplasm] => coenzyme A [endoplasmic reticulum membrane] + ATP [endoplasmic reticulum membrane] + laurate [endoplasmic reticulum membrane]
   Genes: FAA1 [LCF1_SCHPO]

84. fatty-acid--CoA ligase (dodecanoate), lipid particle (No1)
   coenzyme A [lipid particle] + ATP [lipid particle] + laurate [lipid particle] + 0.0095785 prot_O60135 [cytoplasm] => diphosphate [lipid particle] + AMP [lipid particle] + lauroyl-CoA [lipid particle]
   Genes: FAA1 [LCF1_SCHPO]

85. fatty-acid--CoA ligase (dodecanoate), lipid particle (reversible) (No1)
   diphosphate [lipid particle] + AMP [lipid particle] + lauroyl-CoA [lipid particle] + 0.00023148 prot_O60135 [cytoplasm] => coenzyme A [lipid particle] + ATP [lipid particle] + laurate [lipid particle]
   Genes: FAA1 [LCF1_SCHPO]

86. fatty-acid--CoA ligase (tetradecanoate), lipid particle (arm)
   coenzyme A + ATP + myristate => pmet_r_2201  (lipid particle)
   Genes: FAA4 [YMR246W] or FAA1 [LCF1_SCHPO]

87. fatty-acid--CoA ligase (tetradecanoate), lipid particle (No1)
   0.0095785 prot_P47912 [cytoplasm] + pmet_r_2201 [lipid particle] => diphosphate [lipid particle] + AMP [lipid particle] + myristoyl-CoA [lipid particle]
   Genes: FAA4 [YMR246W]

88. fatty-acid--CoA ligase (tetradecanoate), lipid particle (reversible) (arm)
   diphosphate + AMP + myristoyl-CoA => pmet_r_2201_REV  (lipid particle)
   Genes: FAA4 [YMR246W] or FAA1 [LCF1_SCHPO]

89. fatty-acid--CoA ligase (tetradecanoate), lipid particle (reversible) (No1)
   0.00023148 prot_P47912 [cytoplasm] + pmet_r_2201_REV [lipid particle] => coenzyme A [lipid particle] + ATP [lipid particle] + myristate [lipid particle]
   Genes: FAA4 [YMR246W]

90. fatty-acid--CoA ligase (tetradecanoate), lipid particle (reversible) (No2)
   0.00023148 prot_O60135 [cytoplasm] + pmet_r_2201_REV [lipid particle] => coenzyme A [lipid particle] + ATP [lipid particle] + myristate [lipid particle]
   Genes: FAA1 [LCF1_SCHPO]

91. fatty-acid--CoA ligase (tetradecanoate), lipid particle (No2)
   0.0095785 prot_O60135 [cytoplasm] + pmet_r_2201 [lipid particle] => diphosphate [lipid particle] + AMP [lipid particle] + myristoyl-CoA [lipid particle]
   Genes: FAA1 [LCF1_SCHPO]

92. fatty-acid--CoA ligase (hexadecanoate), lipid particle (arm)
   coenzyme A + ATP + palmitate => pmet_r_2202  (lipid particle)
   Genes: FAA4 [YMR246W] or FAA1 [LCF1_SCHPO]

93. fatty-acid--CoA ligase (hexadecanoate), lipid particle (No1)
   0.0095785 prot_P47912 [cytoplasm] + pmet_r_2202 [lipid particle] => diphosphate [lipid particle] + AMP [lipid particle] + palmitoyl-CoA [lipid particle]
   Genes: FAA4 [YMR246W]

94. fatty-acid--CoA ligase (hexadecanoate), lipid particle (reversible) (arm)
   diphosphate + AMP + palmitoyl-CoA => pmet_r_2202_REV  (lipid particle)
   Genes: FAA4 [YMR246W] or FAA1 [LCF1_SCHPO]

95. fatty-acid--CoA ligase (hexadecanoate), lipid particle (reversible) (No1)
   0.00023148 prot_P47912 [cytoplasm] + pmet_r_2202_REV [lipid particle] => coenzyme A [lipid particle] + ATP [lipid particle] + palmitate [lipid particle]
   Genes: FAA4 [YMR246W]

96. fatty-acid--CoA ligase (hexadecanoate), lipid particle (reversible) (No2)
   0.00023148 prot_O60135 [cytoplasm] + pmet_r_2202_REV [lipid particle] => coenzyme A [lipid particle] + ATP [lipid particle] + palmitate [lipid particle]
   Genes: FAA1 [LCF1_SCHPO]

97. fatty-acid--CoA ligase (hexadecanoate), lipid particle (No2)
   0.0095785 prot_O60135 [cytoplasm] + pmet_r_2202 [lipid particle] => diphosphate [lipid particle] + AMP [lipid particle] + palmitoyl-CoA [lipid particle]
   Genes: FAA1 [LCF1_SCHPO]

98. fatty-acid--CoA ligase (hexadecenoate), lipid particle (arm)
   coenzyme A + ATP + palmitoleate => pmet_r_2203  (lipid particle)
   Genes: FAA4 [YMR246W] or FAA1 [LCF1_SCHPO]

99. fatty-acid--CoA ligase (hexadecenoate), lipid particle (No1)
   0.0095785 prot_P47912 [cytoplasm] + pmet_r_2203 [lipid particle] => diphosphate [lipid particle] + AMP [lipid particle] + palmitoleoyl-CoA(4-) [lipid particle]
   Genes: FAA4 [YMR246W]

100. fatty-acid--CoA ligase (hexadecenoate), lipid particle (reversible) (arm)
   diphosphate + AMP + palmitoleoyl-CoA(4-) => pmet_r_2203_REV  (lipid particle)
   Genes: FAA4 [YMR246W] or FAA1 [LCF1_SCHPO]

101. fatty-acid--CoA ligase (hexadecenoate), lipid particle (reversible) (No1)
   0.00023148 prot_P47912 [cytoplasm] + pmet_r_2203_REV [lipid particle] => coenzyme A [lipid particle] + ATP [lipid particle] + palmitoleate [lipid particle]
   Genes: FAA4 [YMR246W]

102. fatty-acid--CoA ligase (hexadecenoate), lipid particle (reversible) (No2)
   0.00023148 prot_O60135 [cytoplasm] + pmet_r_2203_REV [lipid particle] => coenzyme A [lipid particle] + ATP [lipid particle] + palmitoleate [lipid particle]
   Genes: FAA1 [LCF1_SCHPO]

103. fatty-acid--CoA ligase (hexadecenoate), lipid particle (No2)
   0.0095785 prot_O60135 [cytoplasm] + pmet_r_2203 [lipid particle] => diphosphate [lipid particle] + AMP [lipid particle] + palmitoleoyl-CoA(4-) [lipid particle]
   Genes: FAA1 [LCF1_SCHPO]

104. fatty-acid--CoA ligase (octadecanoate), lipid particle (arm)
   coenzyme A + ATP + stearate => pmet_r_2204  (lipid particle)
   Genes: FAA4 [YMR246W] or FAA1 [LCF1_SCHPO]

105. fatty-acid--CoA ligase (octadecanoate), lipid particle (No1)
   0.0095785 prot_P47912 [cytoplasm] + pmet_r_2204 [lipid particle] => diphosphate [lipid particle] + AMP [lipid particle] + stearoyl-CoA [lipid particle]
   Genes: FAA4 [YMR246W]

106. fatty-acid--CoA ligase (octadecanoate), lipid particle (reversible) (arm)
   diphosphate + AMP + stearoyl-CoA => pmet_r_2204_REV  (lipid particle)
   Genes: FAA4 [YMR246W] or FAA1 [LCF1_SCHPO]

107. fatty-acid--CoA ligase (octadecanoate), lipid particle (reversible) (No1)
   0.00023148 prot_P47912 [cytoplasm] + pmet_r_2204_REV [lipid particle] => coenzyme A [lipid particle] + ATP [lipid particle] + stearate [lipid particle]
   Genes: FAA4 [YMR246W]

108. fatty-acid--CoA ligase (octadecanoate), lipid particle (reversible) (No2)
   0.00023148 prot_O60135 [cytoplasm] + pmet_r_2204_REV [lipid particle] => coenzyme A [lipid particle] + ATP [lipid particle] + stearate [lipid particle]
   Genes: FAA1 [LCF1_SCHPO]

109. fatty-acid--CoA ligase (octadecanoate), lipid particle (No2)
   0.0095785 prot_O60135 [cytoplasm] + pmet_r_2204 [lipid particle] => diphosphate [lipid particle] + AMP [lipid particle] + stearoyl-CoA [lipid particle]
   Genes: FAA1 [LCF1_SCHPO]

110. fatty-acid--CoA ligase (octadecenoate), lipid particle (arm)
   coenzyme A + ATP + oleate => pmet_r_2205  (lipid particle)
   Genes: FAA4 [YMR246W] or FAA1 [LCF1_SCHPO]

111. fatty-acid--CoA ligase (octadecenoate), lipid particle (No1)
   0.0095785 prot_P47912 [cytoplasm] + pmet_r_2205 [lipid particle] => diphosphate [lipid particle] + AMP [lipid particle] + oleoyl-CoA [lipid particle]
   Genes: FAA4 [YMR246W]

112. fatty-acid--CoA ligase (octadecenoate), lipid particle (reversible) (arm)
   diphosphate + AMP + oleoyl-CoA => pmet_r_2205_REV  (lipid particle)
   Genes: FAA4 [YMR246W] or FAA1 [LCF1_SCHPO]

113. fatty-acid--CoA ligase (octadecenoate), lipid particle (reversible) (No1)
   0.00023148 prot_P47912 [cytoplasm] + pmet_r_2205_REV [lipid particle] => coenzyme A [lipid particle] + ATP [lipid particle] + oleate [lipid particle]
   Genes: FAA4 [YMR246W]

114. fatty-acid--CoA ligase (octadecenoate), lipid particle (reversible) (No2)
   0.00023148 prot_O60135 [cytoplasm] + pmet_r_2205_REV [lipid particle] => coenzyme A [lipid particle] + ATP [lipid particle] + oleate [lipid particle]
   Genes: FAA1 [LCF1_SCHPO]

115. fatty-acid--CoA ligase (octadecenoate), lipid particle (No2)
   0.0095785 prot_O60135 [cytoplasm] + pmet_r_2205 [lipid particle] => diphosphate [lipid particle] + AMP [lipid particle] + oleoyl-CoA [lipid particle]
   Genes: FAA1 [LCF1_SCHPO]

116. fatty-acid--CoA ligase (arachidate), cell envelope (No1)
   ATP [cell envelope] + coenzyme A [cell envelope] + arachidate [cell envelope] + 0.0095785 prot_P39002 [cytoplasm] => AMP [cell envelope] + diphosphate [cell envelope] + icosanoyl-CoA [cell envelope]
   Genes: FAA3 [YIL009W]

117. fatty-acid--CoA ligase (arachidate), cell envelope (reversible) (No1)
   AMP [cell envelope] + diphosphate [cell envelope] + icosanoyl-CoA [cell envelope] + 0.00023148 prot_P39002 [cytoplasm] => ATP [cell envelope] + coenzyme A [cell envelope] + arachidate [cell envelope]
   Genes: FAA3 [YIL009W]

118. fatty-acid--CoA ligase (behenate), cell envelope (No1)
   ATP [cell envelope] + coenzyme A [cell envelope] + behenate [cell envelope] + 0.0095785 prot_P39002 [cytoplasm] => AMP [cell envelope] + diphosphate [cell envelope] + docosanoyl-CoA [cell envelope]
   Genes: FAA3 [YIL009W]

119. fatty-acid--CoA ligase (behenate), cell envelope (reversible) (No1)
   AMP [cell envelope] + diphosphate [cell envelope] + docosanoyl-CoA [cell envelope] + 0.00023148 prot_P39002 [cytoplasm] => ATP [cell envelope] + coenzyme A [cell envelope] + behenate [cell envelope]
   Genes: FAA3 [YIL009W]

120. fatty-acid--CoA ligase (lignoceric acid), cell envelope (No1)
   ATP [cell envelope] + coenzyme A [cell envelope] + lignoceric acid [cell envelope] + 0.0095785 prot_P39002 [cytoplasm] => AMP [cell envelope] + diphosphate [cell envelope] + tetracosanoyl-CoA [cell envelope]
   Genes: FAA3 [YIL009W]

121. fatty-acid--CoA ligase (lignoceric acid), cell envelope (reversible) (No1)
   AMP [cell envelope] + diphosphate [cell envelope] + tetracosanoyl-CoA [cell envelope] + 0.00023148 prot_P39002 [cytoplasm] => ATP [cell envelope] + coenzyme A [cell envelope] + lignoceric acid [cell envelope]
   Genes: FAA3 [YIL009W]

122. fatty-acid--CoA ligase (cerotic acid), cell envelope (No1)
   ATP [cell envelope] + coenzyme A [cell envelope] + cerotic acid [cell envelope] + 0.0095785 prot_P39002 [cytoplasm] => AMP [cell envelope] + diphosphate [cell envelope] + hexacosanoyl-CoA [cell envelope]
   Genes: FAA3 [YIL009W]

123. fatty-acid--CoA ligase (cerotic acid), cell envelope (reversible) (No1)
   AMP [cell envelope] + diphosphate [cell envelope] + hexacosanoyl-CoA [cell envelope] + 0.00023148 prot_P39002 [cytoplasm] => ATP [cell envelope] + coenzyme A [cell envelope] + cerotic acid [cell envelope]
   Genes: FAA3 [YIL009W]

Genes: ERG10, HFA1, BPL1, ACC1, FAS1, FAS2, CEM1, ACP1, OAR1, ETR1, ELO2, IFA38, PHS1, TSC13, OLE1, FAA1, FAA4, FAA3